One subsystem of EMBL GEMs Chromobacterium violaceum ATCC 12472, a genome-scale metabolic model of Chromobacterium violaceum ATCC 12472: 7 reactions and 5 genes.
The model file names no subsystems; reactions are grouped by the subsystem or pathway that their identifiers have in BiGG, VMH, KEGG or MetaCyc, so a group may be only a fragment of its pathway.

- CoA + H2O => 2 H+ + Pantetheine 4'-phosphate + Adenosine 3',5'-bisphosphate in the cytosol. Acyl Carrier Protein Synthase (EC 3.6.1.-), encoded by CV_RS07760 [WP_011135138_1].
- 4-Amino-5-hydroxymethyl-2-methylpyrimidine + CTP => 4-Amino-2-methyl-5-phosphomethylpyrimidine + CDP + H+ in the cytosol. Hydroxymethylpyrimidine kinase (CTP), encoded by thiE [WP_011133705_1].
- 4-Amino-5-hydroxymethyl-2-methylpyrimidine + UTP => 4-Amino-2-methyl-5-phosphomethylpyrimidine + H+ + UDP in the cytosol. Hydroxymethylpyrimidine kinase (UTP), encoded by thiE [WP_011133705_1].
- 4-Amino-5-hydroxymethyl-2-methylpyrimidine + GTP => 4-Amino-2-methyl-5-phosphomethylpyrimidine + GDP + H+ in the cytosol. Hydroxymethylpyrimidine kinase (GTP), encoded by thiE [WP_011133705_1].
- 2-C-methyl-D-erythritol 2,4-cyclodiphosphate + H+ + Ferredoxin (reduced form 4:2) => 1-hydroxy-2-methyl-2-(E)-butenyl 4-diphosphate + H2O + Ferredoxin (oxidized form 4:2) in the cytosol. 2C-methyl-D-erythritol 2,4 cyclodiphosphate dehydratase, encoded by ispG [WP_011137085_1].
- D-4'-Phosphopantothenate + CTP + L-Cysteine => N-((R)-4-Phosphopantothenoyl)-L-cysteine + CDP + H+ + Phosphate in the cytosol. Phosphopantothenate-cysteine ligase (EC 6.3.2.5), encoded by coaBC [WP_011136627_1].
- 3 FAD + Protoporphyrinogen IX => 3 FADH2 + Protoporphyrin in the cytosol. Protoporphyrinogen oxidase (anaerobic, FAD), encoded by WP_011135205.1.

Subsystem: Vitamins and Cofactor Biosynthesis